Organism: Solanum tuberosum
Source: MapMan bin assignment (Mercator4 v7, UniTato)

Genes assigned to this bin (1):
- Soltu.DM.12G011610

MapMan bin: 10 > 1 > 1 > 3
Identifier: 10.1.1.3
Parent bin: Phytohormone action > abscisic acid > biosynthesis
